CDP-diacylglycerol biosynthesis in Burkholderia pseudomallei K96243

Class: Phospholipid metabolism. Proteins placed by automatic annotation (unreviewed entries).

Sub-pathway: CDP-diacylglycerol from sn-glycerol 3-phosphate
Step 3 of 3: phosphatidate cytidylyltransferase (EC 2.7.7.41). Genes: BPSL2154 (Q63T17)
  a 1,2-diacyl-sn-glycero-3-phosphate + CTP + H(+) = a CDP-1,2-diacyl-sn-glycerol + diphosphate [RHEA:16229]
